Amino sugar and nucleotide sugar metabolism - Agromyces aureus
KEGG pathway agy00520
Organism: Agromyces aureus (Prokaryotes > Bacteria > Actinomycetota > Agromyces)
Projected from a reference pathway through KEGG orthologs, so not all of it need apply to this organism.
Class: Metabolism > Glycan biosynthesis and metabolism

UDP-MurNAc biosynthesis, Fru-6P => UDP-MurNAc (module M00995, complete in this genome)
1) D-Fructose 6-phosphate => D-Glucosamine 6-phosphate. L-Glutamine + D-Fructose 6-phosphate <=> L-Glutamate + D-Glucosamine 6-phosphate (R00768, EC 2.6.1.16). Catalysed by glutamine---fructose-6-phosphate transaminase (isomerizing): ATC03_15140.
2) D-Glucosamine 6-phosphate <=> alpha-D-Glucosamine 1-phosphate. alpha-D-Glucosamine 1-phosphate <=> D-Glucosamine 6-phosphate (R02060, EC 5.4.2.10). Catalysed by phosphoglucosamine mutase: ATC03_15150.
3) alpha-D-Glucosamine 1-phosphate => N-Acetyl-alpha-D-glucosamine 1-phosphate. Acetyl-CoA + alpha-D-Glucosamine 1-phosphate <=> CoA + N-Acetyl-alpha-D-glucosamine 1-phosphate (R05332, EC 2.3.1.157). Catalysed by bifunctional UDP-N-acetylglucosamine pyrophosphorylase / glucosamine-1-phosphate N-acetyltransferase: glmU (ATC03_06785).
4) N-Acetyl-alpha-D-glucosamine 1-phosphate => UDP-N-acetyl-alpha-D-glucosamine. UTP + N-Acetyl-alpha-D-glucosamine 1-phosphate <=> Diphosphate + UDP-N-acetyl-alpha-D-glucosamine (R00416, EC 2.7.7.23). Catalysed by bifunctional UDP-N-acetylglucosamine pyrophosphorylase / glucosamine-1-phosphate N-acetyltransferase: glmU.
5) UDP-N-acetyl-alpha-D-glucosamine => UDP-N-acetyl-3-(1-carboxyvinyl)-D-glucosamine. Phosphoenolpyruvate + UDP-N-acetyl-alpha-D-glucosamine <=> UDP-N-acetyl-3-(1-carboxyvinyl)-D-glucosamine + Orthophosphate (R00660, EC 2.5.1.7). Catalysed by UDP-N-acetylglucosamine 1-carboxyvinyltransferase: ATC03_08255.
6) UDP-N-acetyl-3-(1-carboxyvinyl)-D-glucosamine => UDP-N-acetylmuramate. UDP-N-acetylmuramate + NAD+ <=> UDP-N-acetyl-3-(1-carboxyvinyl)-D-glucosamine + NADH + H+ (R03191, EC 1.3.1.98). Catalysed by UDP-N-acetylmuramate dehydrogenase: ATC03_02700. Alternatively: UDP-N-acetylmuramate + NADP+ <=> UDP-N-acetyl-3-(1-carboxyvinyl)-D-glucosamine + NADPH + H+ (R03192, EC 1.3.1.98). Catalysed by UDP-N-acetylmuramate dehydrogenase: ATC03_02700.

UDP-Glc biosynthesis, Glc => UDP-Glc (module M00549, complete in this genome)
1) alpha-D-Glucose => alpha-D-Glucose 6-phosphate. ATP + alpha-D-Glucose <=> ADP + alpha-D-Glucose 6-phosphate (R01786, EC 2.7.1.2). Catalysed by glucokinase: ATC03_13235; glucokinase: ATC03_05940, ATC03_05995, ATC03_11630. Alternatively: Polyphosphate + alpha-D-Glucose <=> Polyphosphate + alpha-D-Glucose 6-phosphate (R02189, EC 2.7.1.63). Catalysed by polyphosphate glucokinase: ATC03_10460.
2) alpha-D-Glucose 6-phosphate <=> D-Glucose 1-phosphate. D-Glucose 1-phosphate <=> alpha-D-Glucose 6-phosphate (R00959, EC 5.4.2.2). Catalysed by phosphoglucomutase: ATC03_01330.
3) D-Glucose 1-phosphate <=> UDP-glucose. UTP + D-Glucose 1-phosphate <=> Diphosphate + UDP-glucose (R00289, EC 2.7.7.9). Catalysed by UTP--glucose-1-phosphate uridylyltransferase: ATC03_06450.

GDP-Man biosynthesis, Fru-6P => GDP-Man (module M01000, complete in this genome)
1) D-Fructose 6-phosphate <=> D-Mannose 6-phosphate. D-Mannose 6-phosphate <=> D-Fructose 6-phosphate (R00772, EC 5.3.1.8). Catalysed by mannose-6-phosphate isomerase: ATC03_14045.
2) D-Mannose 6-phosphate <=> D-Mannose 1-phosphate (R01818, EC 5.4.2.8). Catalysed by phosphomannomutase: manB (ATC03_14005), ATC03_14350.
3) D-Mannose 1-phosphate <=> GDP-mannose. GTP + D-Mannose 1-phosphate <=> Diphosphate + GDP-mannose (R00885, EC 2.7.7.13). Catalysed by mannose-1-phosphate guanylyltransferase: ATC03_14405.

UDP-Galf biosynthesis, UDP-Glc => UDP-Galf (module M01004, complete in this genome)
1) UDP-glucose <=> UDP-alpha-D-galactose (R00291, EC 5.1.3.2). Catalysed by UDP-glucose 4-epimerase: ATC03_05355, ATC03_14035, ATC03_14155, ATC03_14190.
2) UDP-alpha-D-galactose <=> UDP-alpha-D-galactofuranose (R00505, EC 5.4.99.9). Catalysed by UDP-galactopyranose mutase: ATC03_14135.

Further reactions
* UDP-glucose => UDP-glucuronate. UDP-glucose + H2O + 2 NAD+ <=> UDP-glucuronate + 2 NADH + 2 H+ (R00286, EC 1.1.1.22). Catalysed by UDPglucose 6-dehydrogenase: ATC03_05650.
* alpha-D-Galactose => alpha-D-Galactose 1-phosphate. ATP + alpha-D-Galactose <=> ADP + alpha-D-Galactose 1-phosphate (R01092, EC 2.7.1.6). Catalysed by galactokinase: ATC03_06080.
* D-Glucosamine 6-phosphate => D-Fructose 6-phosphate. D-Glucosamine 6-phosphate + H2O <=> D-Fructose 6-phosphate + Ammonia (R00765, EC 3.5.99.6). Catalysed by glucosamine-6-phosphate deaminase: ATC03_05945.
* Chitin => N-Acetyl-D-glucosamine. Chitin + H2O <=> N-Acetyl-D-glucosamine + Chitin (R01206, EC 3.2.1.14). Catalysed by chitinase: ATC03_06135, ATC03_06140, ATC03_07530.
* N-Acetyl-D-glucosamine 6-phosphate => D-Glucosamine 6-phosphate. N-Acetyl-D-glucosamine 6-phosphate + H2O <=> D-Glucosamine 6-phosphate + Acetate (R02059, EC 3.5.1.25). Catalysed by N-acetylglucosamine-6-phosphate deacetylase: ATC03_05975.
* Chitin => Chitobiose. Chitin + H2O <=> Chitobiose + Chitin (R02334, EC 3.2.1.14). Catalysed by chitinase: ATC03_06135, ATC03_06140, ATC03_07530.
* Chitobiose => N-Acetyl-D-glucosamine. Chitobiose + H2O <=> 2 N-Acetyl-D-glucosamine (R00022, EC 3.2.1.52). Catalysed by beta-N-acetylhexosaminidase: ATC03_05935, ATC03_09955; hexosaminidase: ATC03_01560, ATC03_02810, ATC03_06025, ATC03_06030.
* alpha-D-Glucose 6-phosphate <=> beta-D-Fructose 6-phosphate (R02740, EC 5.3.1.9). Catalysed by glucose-6-phosphate isomerase: ATC03_09740.
* alpha-D-Glucose 6-phosphate <=> D-Fructose 6-phosphate (R13199, EC 5.3.1.9). Catalysed by glucose-6-phosphate isomerase: ATC03_09740.
* D-Glucose 1-phosphate <=> ADP-glucose. ATP + D-Glucose 1-phosphate <=> Diphosphate + ADP-glucose (R00948, EC 2.7.7.27). Catalysed by glucose-1-phosphate adenylyltransferase: ATC03_10000.
* D-Glucose 1-phosphate => dTDP-glucose. dTTP + D-Glucose 1-phosphate <=> Diphosphate + dTDP-glucose (R02328, EC 2.7.7.24). Catalysed by glucose-1-phosphate thymidylyltransferase: ATC03_14160.
* 1,4-beta-D-Xylan => D-Xylose. D-Xylose + 1,4-beta-D-Xylan <=> 1,4-beta-D-Xylan + H2O (R01433, EC 3.2.1.37). Catalysed by xylan 1,4-beta-xylosidase: ATC03_05105, ATC03_11110.
* UDP-L-arabinose <=> UDP-L-arabinofuranose (R09009, EC 5.4.99.9). Catalysed by UDP-galactopyranose mutase: ATC03_14135.
* Arabinan => L-Arabinose. Arabinan + H2O <=> Arabinan + L-Arabinose (R01762, EC 3.2.1.55). Catalysed by alpha-L-arabinofuranosidase: ATC03_05175; arabinoxylan arabinofuranohydrolase: ATC03_03520.
* D-Fructose => D-Fructose 6-phosphate. ATP + D-Fructose <=> ADP + D-Fructose 6-phosphate (R00760, EC 2.7.1.4). Catalysed by fructokinase: ATC03_04560, ATC03_04620.

Modules complete in this genome
* UDP-Glc biosynthesis, Glc => UDP-Glc (M00549)
* UDP-GlcNAc biosynthesis, prokaryotes, Fru-6P => UDP-GlcNAc (M00909)
* UDP-MurNAc biosynthesis, Fru-6P => UDP-MurNAc (M00995)
* UDP-Galf biosynthesis, UDP-Glc => UDP-Galf (M01004)
* GDP-Man biosynthesis, Fru-6P => GDP-Man (M01000)
